Pathway: Monobactam biosynthesis - Janibacter indicus
KEGG pathway jte00261
Organism: Janibacter indicus (Prokaryotes > Bacteria > Actinomycetota > Janibacter)
Derived from the reference map by orthology, which does not show that the pathway is active here.
Class: Metabolism > Biosynthesis of other secondary metabolites

Monobactams are beta-lactam antibiotics containing a monocyclic beta-lactam nucleus, which is structurally different from penicillin and cephalosporin core structures with another fused ring. This diagram shows biosynthesis of nocardicin A, a naturally occurring monobactam, via the pentapeptide formed by condensation of L-4-hydroxyphenylglycine (L-pHPG), L-arginine and L-serine. Other naturally occurring monobactams are also shown but the biosynthetic pathway is not yet fully characterized. Sulfazecin and other 3-aminomonobactamic acid derivatives are derived from serine or threonine, and tabtoxinine-beta-lactam is a phytotoxin. Aztreonam, a synthetic monobactam originally isolated as SQ 26,180 from Chromobacterium violaceum, is the first clinically used monobactam.

## Reactions
* L-Aspartate => 4-Phospho-L-aspartate. ATP + L-Aspartate <=> ADP + 4-Phospho-L-aspartate (R00480, EC 2.7.2.4). Catalysed by aspartate kinase: ASJ30_13280.
* Sulfate => Adenylyl sulfate. ATP + Sulfate <=> Diphosphate + Adenylyl sulfate (R00529, EC 2.7.7.4). Catalysed by sulfate adenylyltransferase subunit 1: ASJ30_03995; sulfate adenylyltransferase subunit 2: ASJ30_04000.
* Pyruvate + L-Aspartate 4-semialdehyde => (2S,4S)-4-Hydroxy-2,3,4,5-tetrahydrodipicolinate. L-Aspartate 4-semialdehyde + Pyruvate <=> (2S,4S)-4-Hydroxy-2,3,4,5-tetrahydrodipicolinate + H2O (R10147, EC 4.3.3.7). Catalysed by 4-hydroxy-tetrahydrodipicolinate synthase: ASJ30_07710, ASJ30_10140.
* (2S,4S)-4-Hydroxy-2,3,4,5-tetrahydrodipicolinate => 2,3,4,5-Tetrahydrodipicolinate. 2,3,4,5-Tetrahydrodipicolinate + NAD+ + H2O <=> (2S,4S)-4-Hydroxy-2,3,4,5-tetrahydrodipicolinate + NADH + H+ (R04198, EC 1.17.1.8). Catalysed by 4-hydroxy-tetrahydrodipicolinate reductase: ASJ30_10185.
* (2S,4S)-4-Hydroxy-2,3,4,5-tetrahydrodipicolinate => 2,3,4,5-Tetrahydrodipicolinate. 2,3,4,5-Tetrahydrodipicolinate + NADP+ + H2O <=> (2S,4S)-4-Hydroxy-2,3,4,5-tetrahydrodipicolinate + NADPH + H+ (R04199, EC 1.17.1.8). Catalysed by 4-hydroxy-tetrahydrodipicolinate reductase: ASJ30_10185.

## Other genes on the map
* ASJ30_09585: aspartate-semialdehyde dehydrogenase [K00133; EC 1.2.1.11]
* ASJ30_13275: hypothetical protein [K00133; EC 1.2.1.11]
